AMP biosynthesis via salvage pathway in Probosciger aterrimus

Class: Purine metabolism. Proteins placed by automatic annotation (unreviewed entries).

Sub-pathway: AMP from adenine
Step 1 of 1: adenine phosphoribosyltransferase (EC 2.4.2.7). Genes: Aprt (PROATE_R10491, A0A7K5FAE9)
  AMP + diphosphate = 5-phospho-alpha-D-ribose 1-diphosphate + adenine [RHEA:16609]

Sub-pathway: AMP from adenosine
Step 1 of 1: adenosine kinase (EC 2.7.1.20). Genes: Adk (PROATE_R15286, A0A7K5FVQ4)
  adenosine + ATP = AMP + ADP + H(+) [RHEA:20824]
